One subsystem of EMBL GEMs Luteimonas mephitis DSM 12574, a genome-scale metabolic model of Luteimonas mephitis DSM 12574: 20 reactions and 15 genes.
The model file names no subsystems; reactions are grouped by the subsystem or pathway that their identifiers have in BiGG, VMH, KEGG or MetaCyc, so a group may be only a fragment of its pathway.

- D-Arabinose 5-phosphate + H2O + Phosphoenolpyruvate → 3-Deoxy-D-manno-octulosonate 8-phosphate + Phosphate in the cytosol. 3-deoxy -D-manno-octulosonic -acid 8-phosphate synthase (EC 2.5.1.55), encoded by WP_027080494.1.
- H2O + 3-Deoxy-D-manno-octulosonate 8-phosphate → 3-Deoxy-D-manno-2-octulosonate + Phosphate in the cytosol. 3-deoxy-manno-octulosonate-8-phosphatase (EC 3.1.3.45), encoded by WP_027079272.1.
- CTP + 3-Deoxy-D-manno-2-octulosonate → CMP-3-deoxy-D-manno-octulosonate + Diphosphate in the cytosol. 3-deoxy-manno-octulosonate cytidylyltransferase (EC 2.7.7.38), encoded by WP_027079852.1.
- CMP-3-deoxy-D-manno-octulosonate + 2,3,2'3'-Tetrakis(beta-hydroxymyristoyl)-D-glucosaminyl-1,6-beta-D-glucosamine 1,4'-bisphosphate → CMP + H+ + KDO-lipid IV(A) in the cytosol. 3-deoxy-D-manno-octulosonic acid transferase (EC 2.4.99.12), encoded by WP_027079056.1.
- CMP-3-deoxy-D-manno-octulosonate + KDO-lipid IV(A) → CMP + H+ + KDO(2)-lipid IV(A) in the cytosol. 3-deoxy-D-manno-octulosonic acid transferase (EC 2.4.99.13), encoded by WP_027079056.1.
- Dodecanoyl-ACP (n-C12:0ACP) + KDO(2)-lipid IV(A) → Acyl carrier protein + KDO(2)-lipid IV(A) with laurate in the cytosol. Endotoxin Synthesis (lauroyl transferase) (EC 2.3.1.241), encoded by WP_027079055.1.
- (R)-3-Hydroxytetradecanoyl-[acyl-carrier protein] + UDP-N-acetyl-D-glucosamine ⇌ Acyl carrier protein + UDP-3-O-(3-hydroxytetradecanoyl)-N-acetylglucosamine in the cytosol. UDP-N-acetylglucosamine acyltransferase (EC 2.3.1.129), encoded by WP_027081419.1 or (WP_027081355.1 and WP_027081419.1).
- H2O + UDP-3-O-(3-hydroxytetradecanoyl)-N-acetylglucosamine → Acetate + UDP-3-O-(3-hydroxytetradecanoyl)-D-glucosamine in the cytosol. UDP-3-O-acetylglucosamine deacetylase (EC 3.5.1.108), encoded by WP_036136019.1.
- (R)-3-Hydroxytetradecanoyl-[acyl-carrier protein] + UDP-3-O-(3-hydroxytetradecanoyl)-D-glucosamine → Acyl carrier protein + H+ + UDP-2,3-bis(3-hydroxytetradecanoyl)glucosamine in the cytosol. UDP-3-O-(3-hydroxymyristoyl)glucosamine acyltransferase (EC 2.3.1.191), encoded by WP_027081417.1.
- 2,3-Bis(3-hydroxytetradecanoyl)-beta-D-glucosaminyl 1-phosphate + UDP-2,3-bis(3-hydroxytetradecanoyl)glucosamine → H+ + Lipid A Disaccharide + UDP in the cytosol. Lipid A disaccaride synthase (EC 2.4.1.182), encoded by WP_027081420.1.
- ATP + Lipid A Disaccharide → ADP + H+ + 2,3,2'3'-Tetrakis(beta-hydroxymyristoyl)-D-glucosaminyl-1,6-beta-D-glucosamine 1,4'-bisphosphate in the cytosol. Tetraacyldisaccharide 4'kinase (EC 2.7.1.130), encoded by WP_027079851.1.
- H2O + UDP-2,3-bis(3-hydroxytetradecanoyl)glucosamine → 2 H+ + 2,3-Bis(3-hydroxytetradecanoyl)-beta-D-glucosaminyl 1-phosphate + UMP in the cytosol. UDP-sugar hydrolase (EC 3.6.1.54), encoded by WP_027081539.1.
- KDO(2)-lipid IV(A) with laurate + Myristoyl-ACP (n-C14:0ACP) → Acyl carrier protein + KDO(2)-lipid (A) in the cytosol. Endotoxin Synthesis (myristoyl transferase) (EC 2.3.1.243), no gene assigned.
- ATP [cytosol] + H2O [cytosol] + KDO(2)-lipid (A) [cytosol] → ADP [cytosol] + H+ [cytosol] + Phosphate [cytosol] + KDO(2)-lipid (A) [periplasm]. Lipid A transport via ABC system (periplasm), encoded by WP_051176282.1 or WP_084499816.1.
- KDO(2)-lipid (A) + Phosphatidylethanolamine (dihexadec-9enoyl, n-C16:1) → 1,2-Diacyl-sn-glycerol (dihexadec-9-enoyl, n-C16:1) + Phosphoethanolamine KDO(2)-lipid (A) in the periplasm. Phosphoethanolamine transferase (c-C16:1), encoded by WP_027080449.1.
- Phosphoethanolamine KDO(2)-lipid (A) [periplasm] → Phosphoethanolamine KDO(2)-lipid (A) [extracellular space]. Phosphoethanolamine lipid A transport via vector (periplasm to extracellular), no gene assigned.
- Cis-hexadec-9-enoyl-[acyl-carrier protein] (n-C16:1) + KDO(2)-lipid IV(A) → Acyl carrier protein + KDO(2)-lipid IV(A) with palmitoleoyl in the cytosol. Endotoxin Synthesis (palmitoleoyl ACP), encoded by WP_027079055.1.
- KDO(2)-lipid IV(A) with palmitoleoyl + Myristoyl-ACP (n-C14:0ACP) → Acyl carrier protein + Cold adapted KDO(2)-lipid (A) in the cytosol. Endotoxin Synthesis (myristoyl transferase), no gene assigned.
- ATP [cytosol] + H2O [cytosol] + Cold adapted KDO(2)-lipid (A) [cytosol] → ADP [cytosol] + H+ [cytosol] + Phosphate [cytosol] + Cold adapted KDO(2)-lipid (A) [periplasm]. Lipid (cold) A transport via ABC system (periplasm), encoded by WP_084499816.1.
- Cold adapted KDO(2)-lipid (A) [periplasm] → Cold adapted KDO(2)-lipid (A) [extracellular space]. Cold lipid A transport via vector (periplasm to extracellular), no gene assigned.

Subsystem: Lipopolysaccharide Biosynthesis / Recycling